# Naphthalene degradation - Pseudomonas lurida
KEGG pathway pfx00626
Organism: Pseudomonas lurida (Prokaryotes > Bacteria > other Gammaproteobacteria > Pseudomonas)
Projected from a reference pathway through KEGG orthologs, so not all of it need apply to this organism.
Class: Metabolism > Xenobiotics biodegradation and metabolism

Reactions
- Salicylate => Catechol. Salicylate + Oxygen + NADH + H+ <=> Catechol + CO2 + NAD+ + H2O (R00818, EC 1.14.13.1). Catalysed by salicylate hydroxylase: A7318_13845.
- 3-Methylsalicylate => 2,3-Dihydroxytoluene. 3-Methylsalicylate + Oxygen + NADH + H+ <=> 2,3-Dihydroxytoluene + NAD+ + CO2 + H2O (R06915, EC 1.14.13.1). Catalysed by salicylate hydroxylase: A7318_13845.
- 1-Hydroxymethylnaphthalene => 1-Naphthaldehyde. 1-Hydroxymethylnaphthalene + NAD+ <=> 1-Naphthaldehyde + NADH + H+ (R06917, EC 1.1.1.1). Catalysed by alcohol dehydrogenase: A7318_17605; S-(hydroxymethyl)glutathione dehydrogenase / alcohol dehydrogenase: A7318_05695; alcohol dehydrogenase: A7318_06225.
- (2-Naphthyl)methanol => 2-Naphthaldehyde. (2-Naphthyl)methanol + NAD+ <=> 2-Naphthaldehyde + NADH + H+ (R06927, EC 1.1.1.1). Catalysed by alcohol dehydrogenase: A7318_17605; S-(hydroxymethyl)glutathione dehydrogenase / alcohol dehydrogenase: A7318_05695; alcohol dehydrogenase: A7318_06225.
- 4-Hydroxymethylsalicylate => 4-Hydroxymethylcatechol. 4-Hydroxymethylsalicylate + Oxygen + NADH + H+ <=> 4-Hydroxymethylcatechol + NAD+ + H2O + CO2 (R06936, EC 1.14.13.1). Catalysed by salicylate hydroxylase: A7318_13845.
- 4-Methylsalicylate => 4-Methylcatechol. 4-Methylsalicylate + Oxygen + NADH + H+ <=> 4-Methylcatechol + NAD+ + H2O + CO2 (R06939, EC 1.14.13.1). Catalysed by salicylate hydroxylase: A7318_13845.
